# PTPRD
Organism: Canis lupus familiaris

Receptors in cell-cell communication lists:
- IL1RAP: listed by ConnectomeDB2025; inferred from the human pair; PMID 22357843, 25908590
- IL1RAPL1: listed by ConnectomeDB2025; inferred from the human pair; PMID 21926414, 25908590
- LRRC4B: listed by ConnectomeDB2025; inferred from the human pair; PMID 23345436
- NLGN3: listed by ConnectomeDB2025; inferred from the human pair; PMID 33758193
- SLITRK1: listed by ConnectomeDB2025; inferred from the human pair; PMID 23345436
- SLITRK2: listed by ConnectomeDB2025; inferred from the human pair; PMID 23345436, 25989451
- SLITRK3: listed by ConnectomeDB2025; inferred from the human pair; PMID 23345436